Organism: Kribbella albertanoniae. Proteins placed by automatic annotation (unreviewed entries).

Sub-pathway: L-tryptophan from chorismate
Step 1 of 5: anthranilate synthase (EC 4.1.3.27). Genes: trpE (E1261_29285, A0A4R4PLZ2)
  chorismate + L-glutamine = anthranilate + pyruvate + L-glutamate + H(+) [RHEA:21732]
Step 2 of 5: anthranilate phosphoribosyltransferase (EC 2.4.2.18). Genes: trpD (E1261_13020, A0A4R4Q5Y9), trpD (E1261_10720, A0A4R4Q8L4)
  N-(5-phospho-beta-D-ribosyl)anthranilate + diphosphate = 5-phospho-alpha-D-ribose 1-diphosphate + anthranilate [RHEA:11768]
Step 4 of 5: indole-3-glycerol-phosphate synthase (EC 4.1.1.48). Genes: trpC (E1261_29270, A0A4R4PM63)
  1-(2-carboxyphenylamino)-1-deoxy-D-ribulose 5-phosphate + H(+) = (1S,2R)-1-C-(indol-3-yl)glycerol 3-phosphate + CO2 + H2O [RHEA:23476]
Step 5 of 5: tryptophan synthase (EC 4.2.1.20). Genes: trpA (E1261_29260, A0A4R4PLV4), trpB (E1261_29265, A0A4R4PM69), trpB (E1261_27425, A0A4R4PP08)
  (1S,2R)-1-C-(indol-3-yl)glycerol 3-phosphate + L-serine = D-glyceraldehyde 3-phosphate + L-tryptophan + H2O [RHEA:10532]

Pathway: L-tryptophan biosynthesis (amino-acid biosynthesis) in Kribbella albertanoniae.
